N-acetylmuramate degradation in Alteromonas aestuariivivens

Class: Amino-sugar metabolism. Proteins placed by automatic annotation (unreviewed entries).

Member: N-acetylmuramic acid 6-phosphate etherase (EC 4.2.1.126). Genes: murQ (DXV75_06465, A0A3D8M9Y7)
  N-acetyl-D-muramate 6-phosphate + H2O = N-acetyl-D-glucosamine 6-phosphate + (R)-lactate [RHEA:26410]
